Protein glycosylation in Parazoarcus communis SWub3 = DSM 12120

Class: Protein modification. Proteins placed by automatic annotation (unreviewed entries).

Other members. Genes: DNK49_08070 (A0A323UY95)
